TNFSF8: predicted functional interactions
Reactome functional interaction network. Organism: Homo sapiens.

TNFSF8 has a predicted functional interaction (classifier score) with ARHGAP30 (0.88), C3AR1 (0.90), CD226 (0.90), CD28 (0.90), CD300A (0.90), CD40LG (0.89), CD48 (0.93), CD53 (0.93), CD84 (0.94), CD86 (0.89), CSF1R (0.89), FPR3 (0.91), GPRC5C (0.89), HAVCR2 (0.88), HCLS1 (0.90), ITK (0.91), LCP2 (0.92), MPEG1 (0.90), PIK3R5 (0.93), PTPRC (0.90), RYK (0.89), SLA (0.91), SLAMF1 (0.88), SLAMF6 (0.95), TFEC (0.88), TNFSF13B (0.92), TNFSF9 (0.95).